Organism: Pseudomonas saudiphocaensis. Proteins placed by automatic annotation (unreviewed entries).

Sub-pathway: glycolate from 2-phosphoglycolate
Step 1 of 1: phosphoglycolate phosphatase (EC 3.1.3.18). Genes: gph (BN1079_02958, A0A078LZ82)
  2-phosphoglycolate + H2O = glycolate + phosphate [RHEA:14369]

Pathway: glycolate biosynthesis (organic acid metabolism) in Pseudomonas saudiphocaensis.
